DTTP biosynthesis in Pseudorhodobacter antarcticus

Class: Pyrimidine metabolism. Proteins placed by automatic annotation (unreviewed entries).

Member: thymidylate synthase (FAD) (EC 2.1.1.148). Genes: thyX (SAMN05216227_105913, A0A1H8MQD1)
  dUMP + (6R)-5,10-methylene-5,6,7,8-tetrahydrofolate + NADPH + H(+) = dTMP + (6S)-5,6,7,8-tetrahydrofolate + NADP(+) [RHEA:29043]
